Clusters of the STRING functional association network
Organism: Selaginella moellendorffii

Mixed, incl. Positive regulation of autophagy, and Caspase domain: D8QP82_SELML, D8RHM7_SELML, D8S0X3_SELML, D8S4X0_SELML, D8S580_SELML
CST complex, and Telomere repeat-binding protein, plant: D8QYM5_SELML, D8RL68_SELML, D8S7M0_SELML, D8SN44_SELML, D8SRZ7_SELML
Mixed, incl. Terpene synthase, metal-binding domain, and Protein CELLULOSE SYNTHASE INTERACTIVE 1/2/3: D8QN10_SELML, RPT2B-1, D8QW39_SELML, GPAT6-1, D8QYE9_SELML, PUB43-2, D8R0W9_SELML, D8R4I2_SELML, D8R4I6_SELML, D8R773_SELML, CPS1, GPAT7-1, D8RCM5_SELML, D8RE62_SELML, TIR1A-1, D8RGC6_SELML, RPT2A-1, D8RK65_SELML, D8RK69_SELML, D8RK73_SELML, D8RU20_SELML, D8RU71_SELML, PUB43-1, D8S142_SELML, PIN2-2, D8S2X3_SELML, RPT2A-2, D8S774_SELML, D8S8B6_SELML, D8SAT1_SELML, D8SAY8_SELML, D8SCF3_SELML, TIR1A-2, D8SEQ8_SELML, D8SHP3_SELML, GPAT5-1, RPT2D-1, D8SMM6_SELML, D8SN39_SELML, D8SRG1_SELML, NPH4C-2, GPAT5-2, RPT2C-2, D8T533_SELML, D8T6E9_SELML, D8T6K9_SELML, D8T8D6_SELML
Mixed, incl. Terpene synthase, metal-binding domain, and Protein CELLULOSE SYNTHASE INTERACTIVE 1/2/3: D8QN10_SELML, RPT2B-1, D8QW39_SELML, GPAT6-1, D8QYE9_SELML, PUB43-2, D8R0W9_SELML, D8R4I2_SELML, D8R4I6_SELML, D8R773_SELML, CPS1, GPAT7-1, D8RCM5_SELML, D8RE62_SELML, TIR1A-1, D8RGC6_SELML, RPT2A-1, D8RK65_SELML, D8RK69_SELML, D8RK73_SELML, D8RU20_SELML, PUB43-1, D8S142_SELML, PIN2-2, D8S2X3_SELML, RPT2A-2, D8SAT1_SELML, TIR1A-2, D8SEQ8_SELML, D8SHP3_SELML, GPAT5-1, RPT2D-1, D8SMM6_SELML, D8SRG1_SELML, NPH4C-2, GPAT5-2, RPT2C-2, D8T533_SELML, D8T6E9_SELML, D8T6K9_SELML, D8T8D6_SELML
Mixed, incl. Protein CELLULOSE SYNTHASE INTERACTIVE 1/2/3, and Terpene synthase, metal-binding domain: D8QN10_SELML, RPT2B-1, D8QW39_SELML, GPAT6-1, D8QYE9_SELML, PUB43-2, D8R0W9_SELML, D8R4I2_SELML, D8R4I6_SELML, D8R773_SELML, GPAT7-1, D8RCM5_SELML, TIR1A-1, D8RGC6_SELML, RPT2A-1, D8RK65_SELML, D8RK69_SELML, D8RK73_SELML, D8RU20_SELML, PUB43-1, D8S142_SELML, PIN2-2, RPT2A-2, D8SAT1_SELML, TIR1A-2, D8SEQ8_SELML, D8SHP3_SELML, GPAT5-1, NPH4C-2, GPAT5-2, RPT2C-2, D8T533_SELML, D8T6E9_SELML, D8T6K9_SELML, D8T8D6_SELML
Mixed, incl. Protein CELLULOSE SYNTHASE INTERACTIVE 1/2/3, and Mannan endo-1,4-beta-mannosidase activity: D8QN10_SELML, RPT2B-1, D8QW39_SELML, GPAT6-1, PUB43-2, D8R0W9_SELML, D8R4I2_SELML, D8R4I6_SELML, D8R773_SELML, GPAT7-1, D8RCM5_SELML, TIR1A-1, D8RGC6_SELML, RPT2A-1, D8RK65_SELML, PUB43-1, D8S142_SELML, PIN2-2, D8SAT1_SELML, TIR1A-2, D8SEQ8_SELML, D8SHP3_SELML, GPAT5-1, NPH4C-2, GPAT5-2, RPT2C-2, D8T533_SELML, D8T6E9_SELML
Mixed, incl. Protein CELLULOSE SYNTHASE INTERACTIVE 1/2/3, and glycerol-3-phosphate O-acyltransferase activity: D8QN10_SELML, D8QW39_SELML, GPAT6-1, PUB43-2, D8R0W9_SELML, D8R773_SELML, GPAT7-1, D8RCM5_SELML, TIR1A-1, RPT2A-1, D8RK65_SELML, PUB43-1, D8S142_SELML, PIN2-2, D8SAT1_SELML, TIR1A-2, D8SHP3_SELML, GPAT5-1, NPH4C-2, GPAT5-2, D8T533_SELML
Mixed, incl. Protein CELLULOSE SYNTHASE INTERACTIVE 1/2/3, and glycerol-3-phosphate O-acyltransferase activity: D8QN10_SELML, D8QW39_SELML, GPAT6-1, PUB43-2, D8R773_SELML, GPAT7-1, D8RCM5_SELML, RPT2A-1, D8RK65_SELML, PUB43-1, D8S142_SELML, PIN2-2, D8SAT1_SELML, TIR1A-2, GPAT5-2, D8T533_SELML
Mixed, incl. Protein CELLULOSE SYNTHASE INTERACTIVE 1/2/3, and glycerol-3-phosphate O-acyltransferase activity: D8QW39_SELML, GPAT6-1, D8R773_SELML, GPAT7-1, D8RCM5_SELML, RPT2A-1, D8RK65_SELML, PUB43-1, PIN2-2, D8SAT1_SELML, D8T533_SELML
Mixed, incl. Protein CELLULOSE SYNTHASE INTERACTIVE 1/2/3, and glycerol-3-phosphate O-acyltransferase activity: D8QW39_SELML, GPAT6-1, D8R773_SELML, D8RK65_SELML, PUB43-1
Mixed, incl. Neprosin activation peptide, and Zinc finger protein WIP: GT29A4, GT29A3, D8QTJ3_SELML, D8QWI1_SELML, GT29A7, CSLD2-1, CSLD3-1, GT34A2-1, D8RCV4_SELML, D8RFS9_SELML, GT68A1, D8RQ19_SELML, HDZ41-1, D8RSW0_SELML, D8RUB5_SELML, PIN2-1, D8RWF7_SELML, D8RWP4_SELML, HDZ41-2, D8RZK6_SELML, CSLD3-2, D8S671_SELML, D8S7B2_SELML, GT43B1-2, D8SBS2_SELML, PIN5-2, D8SEV6_SELML, PIN1-1, D8SNE0_SELML, D8SR57_SELML, D8SSQ2_SELML, GT47A5-1, RPT2D-2, GT47A5-2, PIN1-2, GT34A1-2
Mixed, incl. Auxin efflux carrier, plant type, and RING/Ubox like zinc-binding domain: D8QTJ3_SELML, D8QWI1_SELML, CSLD2-1, CSLD3-1, D8RCV4_SELML, D8RFS9_SELML, GT68A1, D8RSW0_SELML, PIN2-1, HDZ41-2, CSLD3-2, D8SBS2_SELML, PIN5-2, PIN1-1, D8SNE0_SELML, D8SSQ2_SELML, RPT2D-2, PIN1-2
Mixed, incl. Auxin efflux carrier, plant type, and Microtubule-associated protein 70: D8QTJ3_SELML, CSLD3-1, D8RCV4_SELML, GT68A1, D8RSW0_SELML, PIN2-1, HDZ41-2, CSLD3-2, D8SBS2_SELML, PIN5-2, PIN1-1, D8SNE0_SELML, RPT2D-2
Mixed, incl. Microtubule-associated protein 70, and Protein O-linked fucosylation: CSLD3-1, GT68A1, D8RSW0_SELML, D8SBS2_SELML, PIN5-2
Las1, and Rix1 complex: D8QVF6_SELML, D8RIN0_SELML, D8RTJ1_SELML, D8SAI6_SELML, D8SP25_SELML, D8SQZ5_SELML
Mixed, incl. QUIRKY-like, third C2 domain, and RING/Ubox like zinc-binding domain: D8QWI1_SELML, CSLD2-1, D8RFS9_SELML, D8SSQ2_SELML, PIN1-2
Mixed, incl. Zinc finger protein WIP, and Sialyltransferase-like protein 1/5: GT29A4, GT29A3, GT29A7, GT34A2-1, D8RQ19_SELML, HDZ41-1, D8RZK6_SELML, D8S7B2_SELML, GT43B1-2, D8SEV6_SELML, D8SR57_SELML, GT47A5-1, GT47A5-2, GT34A1-2
Mixed, incl. Zinc finger protein WIP, and Sialyltransferase-like protein 1/5: GT29A7, GT34A2-1, D8RQ19_SELML, D8S7B2_SELML, D8SR57_SELML, GT47A5-2
Mixed, incl. Response to humidity, and BRO1 domain-containing protein BROX: NPH3A-1, D8QZV8_SELML, NPH3B-1, NPH3B-2, NPH3A-2, FAMA1-1, FAMA1-2, D8TC31_SELML
Mixed, incl. Adaptor protein Cbl, N-terminal domain superfamily, and Auxin response factor domain: D8QN74_SELML, ARF10A-1, D8QTM1_SELML, D8R1D7_SELML, PUB12-2, D8R5N0_SELML, D8R703_SELML, D8RC95_SELML, ARF10A-2, D8RHJ1_SELML, PUB12-1, D8RVF1_SELML, GT31B2-2, ARF10B-1, ARF10B-2, D8SFB7_SELML, D8SKU3_SELML, PUB13-2, PUB13-1, D8T344_SELML
Mixed, incl. Auxin response factor domain, and Adaptor protein Cbl, N-terminal domain superfamily: D8QN74_SELML, ARF10A-1, D8R5N0_SELML, D8R703_SELML, D8RC95_SELML, ARF10A-2, D8RHJ1_SELML, GT31B2-2, ARF10B-1, ARF10B-2, D8SFB7_SELML, PUB13-2, PUB13-1, D8T344_SELML
Auxin response factor domain, and Adaptor protein Cbl, N-terminal domain superfamily: D8RC95_SELML, ARF10A-2, D8RHJ1_SELML, ARF10B-2, D8SFB7_SELML, PUB13-2
Mixed, incl. Galactoside-binding lectin, and Auxin response factor domain: D8QN74_SELML, D8R703_SELML, GT31B2-2, ARF10B-1, D8T344_SELML
Mixed, incl. Sialyltransferase-like protein 1/5, and Senescence domain: D8QS85_SELML, GT29A1, D8QT22_SELML, GT29A6, GT29C1, D8R332_SELML, D8RE81_SELML, D8REE8_SELML, D8RF04_SELML, D8RHY8_SELML, D8RM02_SELML, D8RWN7_SELML, D8S662_SELML, D8SD72_SELML, D8SGM3_SELML, D8SME9_SELML, D8TD70_SELML
Mixed, incl. Senescence domain, and Sialyltransferase-like protein 1/5: D8QT22_SELML, GT29C1, D8S662_SELML, D8SD72_SELML, D8SME9_SELML, D8TD70_SELML
Glycosyltransferase HPAT/SRGT1-like, and Double-strand break repair involved in meiotic recombination: GT29A6, D8RE81_SELML, D8REE8_SELML, D8RHY8_SELML, D8RWN7_SELML
PUB protein, U-box domain, plant, and Armadillo repeat-containing domain: D8QPH0_SELML, D8QRE1_SELML, D8QT51_SELML, D8QWE1_SELML, RPT2C-1, D8QXP7_SELML, D8R2D4_SELML, D8RC24_SELML, D8RJG1_SELML, D8RTA3_SELML, PUB17-1, PUB17-2, D8SCW8_SELML, D8SEN4_SELML, D8SH25_SELML, D8SL08_SELML, D8SLB8_SELML, AMS-1, D8SY81_SELML, D8T2X1_SELML, D8T718_SELML, D8T7Q5_SELML, D8T885_SELML, AMS-2
Mixed, incl. Adaptor protein Cbl, N-terminal domain superfamily, and BAT2 N-terminus: D8QRE1_SELML, D8QT51_SELML, RPT2C-1, D8QXP7_SELML, D8R2D4_SELML, D8RC24_SELML, D8RJG1_SELML, D8RTA3_SELML, PUB17-1, PUB17-2, D8SEN4_SELML, D8SLB8_SELML, AMS-1, D8T2X1_SELML, D8T885_SELML, AMS-2
Adaptor protein Cbl, N-terminal domain superfamily, and Transcription factor MYC/MYB N-terminal: D8QRE1_SELML, RPT2C-1, D8R2D4_SELML, D8RC24_SELML, D8RJG1_SELML, PUB17-1, D8SLB8_SELML, AMS-1, D8T2X1_SELML, AMS-2
Mixed, incl. BTB/POZ domain, and Transcription factor MYC/MYB N-terminal: D8QRE1_SELML, RPT2C-1, D8RC24_SELML, D8SLB8_SELML, AMS-2
Mixed, incl. Armadillo repeat-containing domain, and Response to symbiotic bacterium: D8QPH0_SELML, D8QWE1_SELML, D8SCW8_SELML, D8SH25_SELML, D8T718_SELML, D8T7Q5_SELML
BTB/POZ domain, and endo-1,4-beta-xylanase activity: NPH3C-1, NPH3C-2, D8S8Y5_SELML, D8SNP1_SELML, GT47A3-1
Mixed, incl. Cytoskeleton-dependent cytokinesis, and Protein of unknown function (DUF616): D8QMV5_SELML, C3HDZ2-1, D8QP65_SELML, D8QPC9_SELML, CESA4-1, D8QQ69_SELML, CESA3-1, TPLb-1, D8QRJ8_SELML, C3HDZ3-1, TPLa-2, D8QV00_SELML, TPLa-1, GAUT2-1, CESA1-1, D8QYM0_SELML, CSLD1-1, C3HDZ3-2, D8R3H2_SELML, D8R7C5_SELML, TPLb-2, D8R892_SELML, D8R8R0_SELML, D8R917_SELML, D8R965_SELML, TPLc-1, MS5A-1, CESA5-2, GAUT3-1, D8RG57_SELML, D8RGN6_SELML, D8RGQ7_SELML, GAUT3-2, D8RIJ1_SELML, D8RJB0_SELML, D8RQF2_SELML, D8S0N5_SELML, D8S590_SELML, D8S5B2_SELML, D8SBC0_SELML, TPLc-2, D8SHI1_SELML, D8SI60_SELML, D8SIV9_SELML, D8SK74_SELML, CESA4-2, CESA2-2, C3HDZ1-1, CSLD2-2, D8SPK8_SELML, D8STQ8_SELML, CSLD1-2, D8T094_SELML, D8T5S6_SELML, D8T9X5_SELML, C3HDZ1-2, C3HDZ2-2
Mixed, incl. Cellulose synthase, and Protein of unknown function (DUF616): D8QMV5_SELML, C3HDZ2-1, D8QP65_SELML, D8QPC9_SELML, CESA4-1, CESA3-1, TPLb-1, D8QRJ8_SELML, C3HDZ3-1, TPLa-2, D8QV00_SELML, TPLa-1, GAUT2-1, CESA1-1, D8QYM0_SELML, CSLD1-1, C3HDZ3-2, D8R3H2_SELML, D8R7C5_SELML, TPLb-2, D8R892_SELML, D8R917_SELML, TPLc-1, MS5A-1, CESA5-2, GAUT3-1, D8RG57_SELML, D8RGN6_SELML, D8RGQ7_SELML, D8RIJ1_SELML, D8RQF2_SELML, D8S0N5_SELML, D8S590_SELML, D8S5B2_SELML, D8SBC0_SELML, TPLc-2, D8SHI1_SELML, D8SI60_SELML, D8SIV9_SELML, D8SK74_SELML, CESA4-2, CESA2-2, C3HDZ1-1, CSLD2-2, D8SPK8_SELML, D8STQ8_SELML, CSLD1-2, D8T094_SELML, D8T5S6_SELML, C3HDZ1-2, C3HDZ2-2
Mixed, incl. Cellulose synthase, and Topless family: D8QMV5_SELML, C3HDZ2-1, D8QP65_SELML, D8QPC9_SELML, CESA4-1, CESA3-1, TPLb-1, D8QRJ8_SELML, TPLa-2, TPLa-1, CESA1-1, D8QYM0_SELML, CSLD1-1, C3HDZ3-2, D8R3H2_SELML, TPLb-2, D8R892_SELML, D8R917_SELML, TPLc-1, MS5A-1, CESA5-2, GAUT3-1, D8RG57_SELML, D8RGN6_SELML, D8RGQ7_SELML, D8RIJ1_SELML, D8RQF2_SELML, D8S0N5_SELML, D8S590_SELML, D8SBC0_SELML, TPLc-2, D8SHI1_SELML, D8SI60_SELML, D8SIV9_SELML, D8SK74_SELML, CESA4-2, CESA2-2, C3HDZ1-1, CSLD2-2, D8SPK8_SELML, D8STQ8_SELML, CSLD1-2, D8T094_SELML, D8T5S6_SELML, C3HDZ1-2, C3HDZ2-2
Mixed, incl. Cellulose synthase, and Protein of unknown function (DUF616): D8QMV5_SELML, C3HDZ2-1, D8QP65_SELML, D8QPC9_SELML, CESA4-1, CESA3-1, TPLb-1, D8QRJ8_SELML, TPLa-2, TPLa-1, CESA1-1, D8QYM0_SELML, CSLD1-1, C3HDZ3-2, TPLb-2, D8R892_SELML, D8R917_SELML, TPLc-1, MS5A-1, CESA5-2, GAUT3-1, D8RG57_SELML, D8RGN6_SELML, D8RIJ1_SELML, D8RQF2_SELML, D8S0N5_SELML, D8S590_SELML, D8SBC0_SELML, D8SHI1_SELML, D8SI60_SELML, D8SIV9_SELML, D8SK74_SELML, CESA4-2, CESA2-2, C3HDZ1-1, D8SPK8_SELML, D8STQ8_SELML, CSLD1-2, D8T094_SELML, D8T5S6_SELML, C3HDZ1-2
Mixed, incl. Cellulose synthase, and Topless family: D8QMV5_SELML, C3HDZ2-1, D8QP65_SELML, D8QPC9_SELML, CESA4-1, CESA3-1, TPLb-1, TPLa-2, TPLa-1, CESA1-1, D8QYM0_SELML, CSLD1-1, C3HDZ3-2, TPLb-2, D8R892_SELML, D8R917_SELML, TPLc-1, MS5A-1, CESA5-2, D8RG57_SELML, D8RGN6_SELML, D8RQF2_SELML, D8S0N5_SELML, D8S590_SELML, D8SHI1_SELML, D8SI60_SELML, D8SIV9_SELML, D8SK74_SELML, CESA4-2, CESA2-2, C3HDZ1-1, D8SPK8_SELML, D8STQ8_SELML, D8T094_SELML, D8T5S6_SELML, C3HDZ1-2
Mixed, incl. Cellulose synthase, and Topless family: D8QMV5_SELML, D8QPC9_SELML, CESA4-1, CESA3-1, TPLb-1, TPLa-2, TPLa-1, D8QYM0_SELML, CSLD1-1, C3HDZ3-2, TPLb-2, D8R892_SELML, D8R917_SELML, TPLc-1, MS5A-1, CESA5-2, D8RG57_SELML, D8RGN6_SELML, D8RQF2_SELML, D8S0N5_SELML, D8S590_SELML, D8SHI1_SELML, D8SIV9_SELML, D8SK74_SELML, CESA4-2, CESA2-2, C3HDZ1-1, D8SPK8_SELML, D8STQ8_SELML, D8T5S6_SELML, C3HDZ1-2
Mixed, incl. Cellulose biosynthesis, and Topless family: D8QMV5_SELML, CESA4-1, CESA3-1, TPLb-1, TPLa-2, TPLa-1, D8QYM0_SELML, TPLb-2, D8R892_SELML, D8R917_SELML, MS5A-1, CESA5-2, D8RG57_SELML, D8RGN6_SELML, D8RQF2_SELML, D8SHI1_SELML, D8SIV9_SELML, D8SK74_SELML, CESA4-2, CESA2-2, C3HDZ1-1, D8SPK8_SELML, D8STQ8_SELML, C3HDZ1-2
Mixed, incl. Cellulose synthase, and Topless family: D8QMV5_SELML, CESA4-1, TPLb-1, TPLa-1, D8QYM0_SELML, D8R892_SELML, MS5A-1, CESA5-2, D8RG57_SELML, D8RGN6_SELML, C3HDZ1-1, D8STQ8_SELML
